Organism: Chelydra serpentina. Proteins placed by automatic annotation (unreviewed entries).

Sub-pathway: XMP from IMP
Step 1 of 1: IMP dehydrogenase (EC 1.1.1.205). Genes: ENSCSRG00000002553.1 (A0A8C3RQC3), IMPDH (A0A8C3RUF7)
  IMP + NAD(+) + H2O = XMP + NADH + H(+) [RHEA:11708]

Pathway: XMP biosynthesis via de novo pathway (purine metabolism) in Chelydra serpentina.
